Organism: Alteromonas pelagimontana. Proteins placed by automatic annotation (unreviewed entries).

Sub-pathway: N(2)-acetyl-L-ornithine from L-glutamate
Step 1 of 4: amino-acid N-acetyltransferase (EC 2.3.1.1). Genes: argA (CA267_007015, A0A6M4MBH9)
  L-glutamate + acetyl-CoA = N-acetyl-L-glutamate + CoA + H(+) [RHEA:24292]
Step 2 of 4: acetylglutamate kinase (EC 2.7.2.8). Genes: argB (CA267_006995, A0A6M4MBY8)
  N-acetyl-L-glutamate + ATP = N-acetyl-L-glutamyl 5-phosphate + ADP [RHEA:14629]
Step 3 of 4: N-acetyl-gamma-glutamyl-phosphate reductase (EC 1.2.1.38). Genes: argC (CA267_006990, A0A6M4MEF2)
  N-acetyl-L-glutamate 5-semialdehyde + phosphate + NADP(+) = N-acetyl-L-glutamyl 5-phosphate + NADPH + H(+) [RHEA:21588]
Step 4 of 4: acetylornithine transaminase (EC 2.6.1.11). Genes: argD (CA267_007145, A0A6M4MEH9)
  N(2)-acetyl-L-ornithine + 2-oxoglutarate = N-acetyl-L-glutamate 5-semialdehyde + L-glutamate [RHEA:18049]

Sub-pathway: carbamoyl phosphate from bicarbonate
Step 1 of 1: carbamoyl-phosphate synthase (glutamine-hydrolyzing) (EC 6.3.5.5). Genes: carA (CA267_002380, A0A6M4M986)
  hydrogencarbonate + L-glutamine + 2 ATP + H2O = carbamoyl phosphate + L-glutamate + 2 ADP + phosphate + 2 H(+) [RHEA:18633]
  L-glutamine + H2O = L-glutamate + NH4(+) [RHEA:15889]
Step 1 of 1: carbamoyl-phosphate synthase (glutamine-hydrolyzing) (EC 6.3.5.5); carbamoyl-phosphate synthase (ammonia) (EC 6.3.4.16). Genes: carB (CA267_002375, A0A6M4M984)
  hydrogencarbonate + L-glutamine + 2 ATP + H2O = carbamoyl phosphate + L-glutamate + 2 ADP + phosphate + 2 H(+) [RHEA:18633]
  hydrogencarbonate + NH4(+) + 2 ATP = carbamoyl phosphate + 2 ADP + phosphate + 2 H(+) [RHEA:18029]

Sub-pathway: L-arginine from L-ornithine and carbamoyl phosphate
Step 2 of 3: argininosuccinate synthase (EC 6.3.4.5). Genes: argG (CA267_007005, A0A6M4MBX8)
  L-citrulline + L-aspartate + ATP = 2-(N(omega)-L-arginino)succinate + AMP + diphosphate + H(+) [RHEA:10932]
Step 3 of 3: argininosuccinate lyase (EC 4.3.2.1); amino-acid N-acetyltransferase (EC 2.3.1.1). Genes: argH (CA267_007010, A0A6M4MD23)
  2-(N(omega)-L-arginino)succinate = fumarate + L-arginine [RHEA:24020]
  L-glutamate + acetyl-CoA = N-acetyl-L-glutamate + CoA + H(+) [RHEA:24292]

Not placed at a step:
Other members. Genes: argR (CA267_012715, A0A6M4MEF3)

Pathway: L-arginine biosynthesis (amino-acid biosynthesis) in Alteromonas pelagimontana.
